Organism: Pseudonocardia bannensis. Proteins placed by automatic annotation (unreviewed entries).

Member: thymidylate synthase (FAD) (EC 2.1.1.148). Genes: thyX (HF519_18625, A0A848DM90)
  dUMP + (6R)-5,10-methylene-5,6,7,8-tetrahydrofolate + NADPH + H(+) = dTMP + (6S)-5,6,7,8-tetrahydrofolate + NADP(+) [RHEA:29043]

Pathway: dTTP biosynthesis (pyrimidine metabolism) in Pseudonocardia bannensis.
